A KEGG organism pathway
Organism: Trichogramma pretiosum (Eukaryotes > Animals > Insects > Hymenoptera)
The steps and any description are KEGG's general ones. This genome's genes are matched to them by orthology.

Reactions:
  Morphine (BAN) => Morphine-3-glucuronide. Morphine + UDP-glucuronate <=> Morphine-3-glucuronide + UDP (R08262, EC 2.4.1.17). Catalysed by glucuronosyltransferase: 106648802, 106648145, 106654508, 106652794, 106658741, 106658781, 106659403, 106659406, 106659407, 106659842, 106652793, 106653090, 106653451, 106650341, 106650423, 106650524.
  Morphine (BAN) => Morphine-6-glucuronide. Morphine + UDP-glucuronate <=> Morphine-6-glucuronide + UDP (R08263, EC 2.4.1.17). Catalysed by glucuronosyltransferase: 106648802, 106648145, 106654508, 106652794, 106658741, 106658781, 106659403, 106659406, 106659407, 106659842, 106652793, 106653090, 106653451, 106650341, 106650423, 106650524.
  Codeine (USP) => Codeine-6-glucuronide. UDP-glucuronate + Codeine <=> UDP + Codeine-6-glucuronide (R08261, EC 2.4.1.17). Catalysed by glucuronosyltransferase: 106648802, 106648145, 106654508, 106652794, 106658741, 106658781, 106659403, 106659406, 106659407, 106659842, 106652793, 106653090, 106653451, 106650341, 106650423, 106650524.
  Aldophosphamide => 4-Glutathionyl cyclophosphamide. Aldophosphamide + Glutathione <=> 4-Glutathionyl cyclophosphamide + H2O (R08280, EC 2.5.1.18). Catalysed by glutathione S-transferase: 106648186, 106648976, 106651440, 106651546, 106652552, 106660285, 106650146, 106650147, 106650149, 106650150; prostaglandin-H2 D-isomerase / glutathione transferase: 106653009, 106653252, 106653262, 106657871, 106657954.
  Aldophosphamide => Alcophosphamide. Aldophosphamide + NADH + H+ <=> Alcophosphamide + NAD+ (R08281, EC 1.1.1.1). Catalysed by S-(hydroxymethyl)glutathione dehydrogenase / alcohol dehydrogenase: Fdh (106655696).
  Aldophosphamide => Carboxyphosphamide. Aldophosphamide + NAD+ + H2O <=> Carboxyphosphamide + NADH + H+ (R08282, EC 1.2.1.5). Catalysed by aldehyde dehydrogenase (NAD(P)+): Aldh-III (106660199).
  Aldophosphamide => Carboxyphosphamide. Aldophosphamide + NADP+ + H2O <=> Carboxyphosphamide + NADPH + H+ (R08283, EC 1.2.1.5). Catalysed by aldehyde dehydrogenase (NAD(P)+): Aldh-III.
  2-Phenyl-1,3-propanediol monocarbamate => 3-Carbamoyl-2-phenylpropionaldehyde. 2-Phenyl-1,3-propanediol monocarbamate + NAD+ <=> 3-Carbamoyl-2-phenylpropionaldehyde + NADH + H+ (R08306, EC 1.1.1.1). Catalysed by S-(hydroxymethyl)glutathione dehydrogenase / alcohol dehydrogenase: Fdh.
  3-Carbamoyl-2-phenylpropionaldehyde => 3-Carbamoyl-2-phenylpropionic acid. 3-Carbamoyl-2-phenylpropionaldehyde + NAD+ + H2O <=> 3-Carbamoyl-2-phenylpropionic acid + NADH + H+ (R08307, EC 1.2.1.5). Catalysed by aldehyde dehydrogenase (NAD(P)+): Aldh-III.
  4-Hydroxy-5-phenyltetrahydro-1,3-oxazin-2-one => 5-Phenyl-1,3-oxazinane-2,4-dione. 4-Hydroxy-5-phenyltetrahydro-1,3-oxazin-2-one + NAD+ <=> 5-Phenyl-1,3-oxazinane-2,4-dione + NADH + H+ (R08310, EC 1.1.1.1). Catalysed by S-(hydroxymethyl)glutathione dehydrogenase / alcohol dehydrogenase: Fdh.

Name of this pathway: Drug metabolism - cytochrome P450 - Trichogramma pretiosum
KEGG pathway tpre00982
Class: Metabolism > Xenobiotics biodegradation and metabolism
